7,8-dihydroneopterin triphosphate biosynthesis in Streptomyces parvus

Class: Cofactor biosynthesis. Proteins placed by automatic annotation (unreviewed entries).

Sub-pathway: 7,8-dihydroneopterin triphosphate from GTP
Step 1 of 1: GTP cyclohydrolase I (EC 3.5.4.16). Genes: folE (FY004_15240, A0A5D4JDY9)
  GTP + H2O = 7,8-dihydroneopterin 3'-triphosphate + formate + H(+) [RHEA:17473]
